Arginine and proline metabolism in Allochromatium warmingii DSM 173
Subsystem of EMBL GEMs Allochromatium warmingii DSM 173, a genome-scale metabolic model of Allochromatium warmingii DSM 173. It holds 22 reactions and 20 genes.
The model file names no subsystems; reactions are grouped by the subsystem or pathway that their identifiers have in BiGG, VMH, KEGG or MetaCyc, so a group may be only a fragment of its pathway.

- N2-Acetyl-L-ornithine + H2O => Acetate + Ornithine in the cytosol. Acetylornithine deacetylase (EC 3.5.1.16), encoded by WP_091331508.1.
- Carbamoyl phosphate + Ornithine <=> L-Citrulline + H+ + Phosphate in the cytosol. Ornithine carbamoyltransferase (EC 2.1.3.3), encoded by WP_091333999.1.
- L-Aspartate + ATP + L-Citrulline => AMP + N(omega)-(L-Arginino)succinate + H+ + Diphosphate in the cytosol. Argininosuccinate synthase (EC 6.3.4.5), encoded by WP_091332709.1.
- N(omega)-(L-Arginino)succinate <=> L-Arginine + Fumarate in the cytosol. Argininosuccinate lyase (EC 4.3.2.1), encoded by WP_091333337.1.
- L-Arginine + H+ => Agmatine + CO2 in the cytosol. Arginine decarboxylase (EC 4.1.1.19), encoded by WP_091333690.1.
- S-Adenosyl-L-methionine + H+ => S-Adenosylmethioninamine + CO2 in the cytosol. Adenosylmethionine decarboxylase (EC 4.1.1.50), no gene assigned.
- S-Adenosylmethioninamine + Putrescine => 5-Methylthioadenosine + H+ + Spermidine in the cytosol. Spermidine synthase (EC 2.5.1.16), no gene assigned.
- 5-Methylthioadenosine + Phosphate => Adenine + 5-Methylthio-5-deoxy-D-ribose 1-phosphate in the cytosol. 5  methylthioadenosine phosphorylase (EC 2.4.2.28), encoded by WP_091334268.1.
- 5-Methylthio-5-deoxy-D-ribose 1-phosphate <=> 5-Methylthio-5-deoxy-D-ribulose 1-phosphate in the cytosol. 5-methylthioribose-1-phosphate isomerase (EC 5.3.1.23), encoded by WP_091332022.1.
- 5-Methylthio-5-deoxy-D-ribulose 1-phosphate => H2O + 2,3-diketo-5-methylthio-1-phosphopentane in the cytosol. 5-Methylthio-5-deoxy-D-ribulose 1-phosphate dehydratase (EC 4.2.1.109), no gene assigned.
- H2O + O2 + 2,3-diketo-5-methylthio-1-phosphopentane => Formate + 2 H+ + Phosphate + 2-keto-4-methylthiobutyrate in the cytosol. 2,3-diketo-5-methylthio-1-phosphopentane degradation reaction, no gene assigned.
- L-Glutamate + 2-keto-4-methylthiobutyrate => 2-Oxoglutarate + L-Methionine in the cytosol. 2-keto-4-methylthiobutyrate transamination (EC 2.6.1.5, 2.6.1.57), encoded by WP_091331707.1.
- N2-Acetyl-L-ornithine + 2-Oxoglutarate <=> N-Acetyl-L-glutamate 5-semialdehyde + L-Glutamate in the cytosol. Acetylornithine transaminase (EC 2.6.1.11), encoded by WP_091333997.1.
- N-Acetyl-L-glutamate 5-semialdehyde + NADP+ + Phosphate <=> N-Acetyl-L-glutamyl 5-phosphate + H+ + NADPH in the cytosol. N-acetyl-g-glutamyl-phosphate reductase (EC 1.2.1.38), encoded by WP_091334852.1.
- Acetyl-CoA + L-Glutamate => N-Acetyl-L-glutamate + CoA + H+ in the cytosol. N-acetylglutamate synthase (EC 2.3.1.1), encoded by WP_091331486.1 or WP_091331606.1.
- N-Acetyl-L-glutamate + ATP => N-Acetyl-L-glutamyl 5-phosphate + ADP in the cytosol. Acetylglutamate kinase (EC 2.7.2.8), encoded by WP_091331603.1.
- ATP + L-Glutamate => ADP + L-Glutamate 5-phosphate in the cytosol. Glutamate 5-kinase (EC 2.7.2.11), encoded by WP_091333718.1.
- L-Glutamate 5-phosphate + H+ + NADPH => L-Glutamate 5-semialdehyde + NADP+ + Phosphate in the cytosol. Glutamate-5-semialdehyde dehydrogenase (EC 1.2.1.41), encoded by WP_091332971.1.
- L-Glutamate 5-semialdehyde => 1-Pyrroline-5-carboxylate + H+ + H2O in the cytosol. L-glutamate 5-semialdehyde dehydratase (spontaneous), spontaneous (no gene).
- 1-Pyrroline-5-carboxylate + 2 H+ + NADPH => NADP+ + L-Proline in the cytosol. Pyrroline-5-carboxylate reductase (EC 1.5.1.2), encoded by WP_091331415.1.
- H2O + L-Prolinylglycine => Glycine + L-Proline in the cytosol. Aminopeptidase (pro-gly), encoded by WP_091334579.1 or WP_091335221.1.
- 2 ATP + L-Glutamine + H2O + Bicarbonate => 2 ADP + Carbamoyl phosphate + L-Glutamate + 2 H+ + Phosphate in the cytosol. Carbamoyl-phosphate synthase (glutamine-hydrolysing) (EC 6.3.5.5), encoded by WP_091332623.1 or WP_091335167.1 or (WP_091332623.1 and WP_091335167.1).